Organism: Domibacillus iocasae. Proteins placed by automatic annotation (unreviewed entries).

Member: pyridoxal 5'-phosphate synthase (glutamine hydrolyzing) (EC 4.3.3.6). Genes: pdxS (BA724_17455, A0A1E7DR12)
  aldehydo-D-ribose 5-phosphate + D-glyceraldehyde 3-phosphate + L-glutamine = pyridoxal 5'-phosphate + L-glutamate + phosphate + 3 H2O + H(+) [RHEA:31507]
Member: pyridoxal 5'-phosphate synthase (glutamine hydrolyzing) (EC 4.3.3.6); glutaminase (EC 3.5.1.2). Genes: pdxT (BA724_17450, A0A1E7DS11)
  aldehydo-D-ribose 5-phosphate + D-glyceraldehyde 3-phosphate + L-glutamine = pyridoxal 5'-phosphate + L-glutamate + phosphate + 3 H2O + H(+) [RHEA:31507]
  L-glutamine + H2O = L-glutamate + NH4(+) [RHEA:15889]

Pathway: pyridoxal 5'-phosphate biosynthesis (cofactor biosynthesis) in Domibacillus iocasae.
